Pathway: Benzoate degradation - Aerococcus loyolae
KEGG pathway aloy00362
Organism: Aerococcus loyolae (Prokaryotes > Bacteria > Bacilli > Aerococcus)
The steps and any description are KEGG's general ones. This genome's genes are matched to them by orthology.
Class: Metabolism > Xenobiotics biodegradation and metabolism

Reactions
- 2-Hydroxymuconate <=> gamma-Oxalocrotonate (R03966, EC 5.3.2.6). Catalysed by 4-oxalocrotonate tautomerase: CJ190_008100.
- Glutaryl-CoA => Crotonoyl-CoA. Glutaryl-CoA + Electron-transferring flavoprotein <=> Crotonoyl-CoA + Reduced electron-transferring flavoprotein + CO2 (R02488, EC 1.3.8.6). Catalysed by glutaryl-CoA dehydrogenase: CJ190_009170.
- (S)-3-Hydroxybutanoyl-CoA => Acetoacetyl-CoA. (S)-3-Hydroxybutanoyl-CoA + NADP+ <=> Acetoacetyl-CoA + NADPH + H+ (R01976, EC 1.1.1.157). Catalysed by 3-hydroxybutyryl-CoA dehydrogenase: CJ190_009175.
- Acetoacetyl-CoA => Acetyl-CoA. 2 Acetyl-CoA <=> CoA + Acetoacetyl-CoA (R00238, EC 2.3.1.9). Catalysed by acetyl-CoA C-acetyltransferase: CJ190_004220.
